CTP biosynthesis via de novo pathway in Bacteroides faecalis

Class: Pyrimidine metabolism. Proteins placed by automatic annotation (unreviewed entries).

Sub-pathway: UDP from UMP (UMPK route)
Step 1 of 1: UMP kinase (EC 2.7.4.22). Genes: pyrH (KGMB02408_26200, A0A401LVY5)
  UMP + ATP = UDP + ADP [RHEA:24400]

Sub-pathway: CTP from UDP
Step 2 of 2: CTP synthase (glutamine hydrolyzing) (EC 6.3.4.2). Genes: pyrG (KGMB02408_06890, A0A401LQF7)
  UTP + L-glutamine + ATP + H2O = CTP + L-glutamate + ADP + phosphate + 2 H(+) [RHEA:26426]
  UTP + NH4(+) + ATP = CTP + ADP + phosphate + 2 H(+) [RHEA:16597]
  L-glutamine + H2O = L-glutamate + NH4(+) [RHEA:15889]
